A KEGG organism pathway
Organism: Aneurinibacillus soli (Prokaryotes > Bacteria > Bacilli > Aneurinibacillus)
Derived from the reference map by orthology, which does not show that the pathway is active here.

[Reaction sequence 1]
1) L-Aspartate => 4-Phospho-L-aspartate. ATP + L-Aspartate <=> ADP + 4-Phospho-L-aspartate (R00480, EC 2.7.2.4). Catalysed by aspartate kinase: ask (CB4_01910), lysC (CB4_01107), yclM (CB4_02281).
2) 4-Phospho-L-aspartate => L-Aspartate 4-semialdehyde. L-Aspartate 4-semialdehyde + Orthophosphate + NADP+ <=> 4-Phospho-L-aspartate + NADPH + H+ (R02291, EC 1.2.1.11). Catalysed by aspartate-semialdehyde dehydrogenase: asd (CB4_01909).
3) L-Aspartate 4-semialdehyde <=> L-Homoserine. L-Homoserine + NAD+ <=> L-Aspartate 4-semialdehyde + NADH + H+ (R01773, EC 1.1.1.3). Catalysed by homoserine dehydrogenase: hom_2 (CB4_02506), hom_1 (CB4_01182). Alternatively: L-Homoserine + NADP+ <=> L-Aspartate 4-semialdehyde + NADPH + H+ (R01775, EC 1.1.1.3). Catalysed by homoserine dehydrogenase: hom_2, hom_1.
4) L-Homoserine => O-Phospho-L-homoserine. ATP + L-Homoserine <=> ADP + O-Phospho-L-homoserine (R01771, EC 2.7.1.39). Catalysed by homoserine kinase: thrB (CB4_01184).
5) O-Phospho-L-homoserine => L-Threonine. O-Phospho-L-homoserine + H2O <=> L-Threonine + Orthophosphate (R01466, EC 4.2.3.1). Catalysed by threonine synthase: thrC (CB4_01183).

[Reaction sequence 2]
1) 3-Phospho-D-glycerate <=> 3-Phosphonooxypyruvate. 3-Phospho-D-glycerate + NAD+ <=> 3-Phosphonooxypyruvate + NADH + H+ (R01513, EC 1.1.1.95). Catalysed by D-3-phosphoglycerate dehydrogenase / 2-oxoglutarate reductase: serA (CB4_03218).
2) 3-Phosphonooxypyruvate <=> O-Phospho-L-serine. O-Phospho-L-serine + 2-Oxoglutarate <=> 3-Phosphonooxypyruvate + L-Glutamate (R04173, EC 2.6.1.52). Catalysed by phosphoserine aminotransferase: serC (CB4_02827).
3) O-Phospho-L-serine => L-Serine. O-Phospho-L-serine + H2O <=> L-Serine + Orthophosphate (R00582, EC 3.1.3.3). Catalysed by phosphoserine phosphatase: yjjG (CB4_02732).

[Reaction sequence 3]
1) Glycine + Lipoylprotein <=> [Protein]-S8-aminomethyldihydrolipoyllysine + CO2 (R03425, EC 1.4.4.2). Catalysed by glycine cleavage system P protein (glycine dehydrogenase) subunit 1: gcvPA (CB4_01552); glycine cleavage system P protein (glycine dehydrogenase) subunit 2: gcvPB (CB4_01553).
2) [Protein]-S8-aminomethyldihydrolipoyllysine + Tetrahydrofolate <=> Dihydrolipoylprotein + 5,10-Methylenetetrahydrofolate + Ammonia (R04125, EC 2.1.2.10). Catalysed by glycine cleavage system T protein (aminomethyltransferase): gcvT (CB4_01551).
3) Dihydrolipoylprotein => Lipoylprotein. Dihydrolipoylprotein + NAD+ <=> Lipoylprotein + NADH + H+ (R03815, EC 1.8.1.4). Catalysed by dihydrolipoyl dehydrogenase: lpd (CB4_03318), pdhD_1 (CB4_01307), pdhD_2 (CB4_03995).
4) From the substrate of step 2: Glycine + Tetrahydrofolate => Ammonia + 5,10-Methylenetetrahydrofolate. Glycine + Tetrahydrofolate + NAD+ <=> 5,10-Methylenetetrahydrofolate + Ammonia + CO2 + NADH + H+ (R01221, EC 1.4.1.27). Catalysed by glycine cleavage system P protein (glycine dehydrogenase) subunit 1: gcvPA; glycine cleavage system P protein (glycine dehydrogenase) subunit 2: gcvPB; dihydrolipoyl dehydrogenase: lpd, pdhD_1, pdhD_2; glycine cleavage system T protein (aminomethyltransferase): gcvT; glycine cleavage system H protein: gcvH (CB4_00937).

[Further reactions]
Glycine <=> L-Serine. 5,10-Methylenetetrahydrofolate + Glycine + H2O <=> Tetrahydrofolate + L-Serine (R00945, EC 2.1.2.1). Catalysed by glycine hydroxymethyltransferase: glyA_2 (CB4_01407), glyA_1 (CB4_00584), glyA_3 (CB4_02843).
L-Serine => Pyruvate. L-Serine <=> Pyruvate + Ammonia (R00220, EC 4.3.1.17, 4.3.1.19). Catalysed by L-serine dehydratase: sdhA_1 (CB4_02603), sdhB (CB4_02606); threonine dehydratase: ilvA (CB4_00083), tdcB (CB4_02244).
L-Cystathionine <=> L-Cysteine. L-Cystathionine + H2O <=> L-Cysteine + Ammonia + 2-Oxobutanoate (R01001, EC 4.4.1.1). Catalysed by cystathionine gamma-lyase / homocysteine desulfhydrase: mccB_2 (CB4_01041).
Betaine aldehyde => Betaine. Betaine aldehyde + NAD+ + H2O <=> Betaine + NADH + 2 H+ (R02565, EC 1.2.1.8). Catalysed by betaine-aldehyde dehydrogenase: gbsA_1 (CB4_00047), gbsA_2 (CB4_02976).
Betaine aldehyde => Betaine. Betaine aldehyde + NADP+ + H2O <=> Betaine + NADPH + 2 H+ (R02566, EC 1.2.1.8). Catalysed by betaine-aldehyde dehydrogenase: gbsA_1, gbsA_2.
L-Threonine => 2-Oxobutanoate. L-Threonine <=> 2-Oxobutanoate + Ammonia (R00996, EC 4.3.1.19). Catalysed by threonine dehydratase: ilvA, tdcB.
L-Serine <=> D-Serine (R00589, EC 5.1.1.10). Catalysed by amino-acid racemase: CB4_04069.
D-Serine <=> Pyruvate. D-Serine <=> Pyruvate + Ammonia (R00221, EC 4.3.1.18). Catalysed by D-serine dehydratase: dsdA (CB4_02061).
L-Serine => Phosphatidylserine. CDP-diacylglycerol + L-Serine <=> CMP + Phosphatidylserine (R01800, EC 2.7.8.8). Catalysed by CDP-diacylglycerol---serine O-phosphatidyltransferase: CB4_00251, pcs (CB4_03933).
L-Serine => L-Tryptophan. L-Serine + Indoleglycerol phosphate <=> L-Tryptophan + D-Glyceraldehyde 3-phosphate + H2O (R02722, EC 4.2.1.20). Catalysed by tryptophan synthase alpha chain: trpA (CB4_03062); tryptophan synthase beta chain: trpB_1 (CB4_03063), trpB_2 (CB4_03490).
2-Phospho-D-glycerate <=> 3-Phospho-D-glycerate (R01518, EC 5.4.2.12). Catalysed by 2,3-bisphosphoglycerate-independent phosphoglycerate mutase: gpmI (CB4_00775).

Name of this pathway: Glycine, serine and threonine metabolism - Aneurinibacillus soli
KEGG pathway asoc00260
Class: Metabolism > Amino acid metabolism

[Modules complete in this genome]
Serine biosynthesis, glycerate-3P => serine (M00020)
Threonine biosynthesis, aspartate => homoserine => threonine (M00018)
Glycine cleavage system (M00621)
